Pertussis - Caldimonas aquatica
KEGG pathway saqa05133
Organism: Caldimonas aquatica (Prokaryotes > Bacteria > Betaproteobacteria > Caldimonas)
The steps and any description are KEGG's general ones. This genome's genes are matched to them by orthology.
Class: Human Diseases > Infectious disease: bacterial

Pertussis, also known as whooping cough, is an acute respiratory infectious disease caused by a bacteria called Bordetella Pertussis. The characteristic symptoms are paroxysmal cough, inspiratory wheezing and post-tussive vomiting. Following the inhalation of respiratory secretions from an infected individual, bacteria enter the upper respiratory tract and adhere to epithelial cells. Several adhesion factors have been implicated: the filamentous hemagglutinin (FHA), fimbriae, and pertactin (Prn). Pertussis toxin (Ptx) and adenylate cyclase toxin (ACT) have been identified so far as major protein toxins of B. pertussis. PTX is a hexameric AB5-type exotoxin. Catalytic A subunit catalyzes the ADP-ribosylation of the Gi subunits of the heterotrimeric G protein, then inhibits multiple downstream pathways. ACT is able to penetrate the cytoplasmic membrane of host cells and becomes activated through the cleavage and the binding of calmodulin (CaM). Activated ACT converts ATP to cyclic AMP and subverts cellular signaling pathways.

Genes
* OMP39_05615: TolC family outer membrane protein [K12340]
